Pathway: Styrene degradation - Sphingopyxis sp. J-6
KEGG pathway spjj00643
Organism: Sphingopyxis sp. J-6 (Prokaryotes > Bacteria > Alphaproteobacteria > Sphingopyxis)
Genes are placed on KEGG's reference pathway by orthology. The organism may not use every step.
Class: Metabolism > Xenobiotics biodegradation and metabolism

## Reactions
  4-Maleylacetoacetate <=> 4-Fumarylacetoacetate (R03181, EC 5.2.1.2). Catalysed by maleylacetoacetate isomerase: maiA (V6U71_07155), maiA (V6U71_10805).
  4-Fumarylacetoacetate => Fumarate + Acetoacetate. Acetoacetate + Fumarate <=> 4-Fumarylacetoacetate + H2O (R01364, EC 3.7.1.2). Catalysed by fumarylacetoacetase: fahA (V6U71_14650); fumarylacetoacetate (FAA) hydrolase: V6U71_08320.
  Acrylamide => Acrylic acid. Acrylic acid + Ammonia <=> Acrylamide + H2O (R05551, EC 3.5.1.4). Catalysed by amidase: V6U71_02580, V6U71_03650, V6U71_07360, V6U71_13555.
  2-Phenylacetamide => Phenylacetic acid. 2-Phenylacetamide + H2O <=> Phenylacetic acid + Ammonia (R02540, EC 3.5.1.4). Catalysed by amidase: V6U71_02580, V6U71_03650, V6U71_07360, V6U71_13555.
  Phenylacetonitrile => Phenylacetic acid. Phenylacetonitrile + 2 H2O <=> Phenylacetic acid + Ammonia (R07855, EC 3.5.5.1). Catalysed by nitrilase: V6U71_07180.
